Reactions with no subsystem in Saccharina japonica (part 2 of 10)
Subsystem of sjapgem S.japonica carotenoid curated, a genome-scale metabolic model of Saccharina japonica. It holds 1402 reactions and 4039 genes.

- L-methionine + acetyl-CoA → CoA + H+ + N-acetyl-L-methionine in the cytosol. L-amino acid N-acyltransferase, encoded by (SJ05827) or (SJ18007).
- S-adenosyl-L-methionine + a pseudouridine1915 in 23S rRNA → an N3-methylpseudouridine1915 in 23S rRNA + S-adenosyl-L-homocysteine + H+ in the cytosol. 23S rRNA m3Ψ1915 methyltransferase, encoded by SJ14928.
- S-adenosyl-L-methionine + adenine1618 in 23S rRNA → an N6-methyladenine1618 in 23S rRNA + S-adenosyl-L-homocysteine + H+ in the cytosol. 23S rRNA (adenine(1618)-N(6))-methyltransferase, encoded by SJ06549.
- S-adenosyl-L-methionine + a uracil1498 in 16S rRNA → S-adenosyl-L-homocysteine + an N3-methyluracil1498 in 16S rRNA + H+ in the cytosol. 16S rRNA m3U1498 methyltransferase, encoded by SJ12412.
- S-adenosyl-L-methionine + a uracil1939 in 23S rRNA → a 5-methyluracil1939 in 23S rRNA + H+ + S-adenosyl-L-homocysteine in the cytosol. 23S rRNA m5U1939 methyltransferase, encoded by SJ14225.
- S-adenosyl-L-methionine + a cytosine1962 in 23S rRNA → a 5-methylcytosine1962 in 23S rRNA + S-adenosyl-L-homocysteine + H+ in the cytosol. 23S rRNA m5C1962 methyltransferase, encoded by SJ08528.
- 4 S-adenosyl-L-methionine + adenine1518/adenine1519 in 16S rRNA → 4 S-adenosyl-L-homocysteine + 4 H+ + N6-dimethyladenine1518/N6-dimethyladenine1519in 16S rRNA in the cytosol. 16S rRNA m62A1518,m62A1519 dimethyltransferase, encoded by SJ05484.
- 4 S-adenosyl-L-methionine + an adenine1779/adenine1780 in 18S rRNA → an N6-dimethyladenine1779/N6-dimethyladenine1780 in 18S rRNA + 4 S-adenosyl-L-homocysteine + 4 H+ in the cytosol. 18S rRNA (adenine1779-N6/adenine1780-N6)-dimethyltransferase, encoded by SJ04205.
- a cytidine1402 in 16S rRNA + S-adenosyl-L-methionine → H+ + S-adenosyl-L-homocysteine + a 2'-O-methylcytidine1402 in 16S rRNA in the cytosol. 16S rRNA 2'-O-ribose C1402 methyltransferase, encoded by SJ21420.
- S-adenosyl-L-methionine + a cytidine1402 in 16S rRNA → S-adenosyl-L-homocysteine + H+ + an N4-methylcytidine1402 in 16S rRNA in the cytosol. 16S rRNA m4C1402 methyltransferase, encoded by SJ07033.
- S-adenosyl-L-methionine + a 2-methoxy-6-all-trans-polyprenyl-1,4-benzoquinol → S-adenosyl-L-homocysteine + a 6-methoxy-3-methyl-2-all-trans-polyprenyl-1,4-benzoquinol + H+ in the cytosol. 2-methoxy-6-polyprenyl-1,4-benzoquinol methylase, encoded by (SJ20751) or (SJ02842) or (SJ07072) or (SJ11757) or (SJ00609) or (SJ02693) or (SJ11297).
- S-adenosyl-L-methionine + a 3,4-dihydroxy-5-all-trans-polyprenylbenzoate → S-adenosyl-L-homocysteine + a 3-methoxy-4-hydroxy-5-all-trans-polyprenylbenzoate + H+ in the cytosol. S-adenosyl-L-methionine:3-hexaprenyl-4,5-dihydroxylate, encoded by SJ13007.
- S-adenosyl-L-methionine + a demethylated ubiquinol → an ubiquinol + S-adenosyl-L-homocysteine + H+ in the cytosol. 2-octaprenyl-3-methyl-5-hydroxy-6-methoxy-1,4-benzoquinone methyltransferase, encoded by (SJ13007) or (SJ16864).
- S-adenosyl-L-methionine + a cytosine38 in tRNA → H+ + a 5-methylcytosine38 in tRNA + S-adenosyl-L-homocysteine in the cytosol. RNA (cytosine38-C5)-methyltransferase, encoded by SJ00150.
- S-adenosyl-L-methionine + a cytidine34 in tRNA → a 2'-O-methylcytidine34 in tRNA + H+ + S-adenosyl-L-homocysteine in the cytosol. tRNA (cytidine-2'-O)-ribose methyltransferase, encoded by SJ09745.
- S-adenosyl-L-methionine + a 5-carboxymethylaminomethyluridine34 in tRNALeu → a 5-carboxymethylaminomethyl-2'-O-methyluridine34 in tRNALeu + S-adenosyl-L-homocysteine + H+ in the cytosol. tRNA (5-carboxymethylaminomethyluridine)-ribose methyltransferase, encoded by SJ09745.
- a cytidine 32 in tRNA + S-adenosyl-L-methionine → H+ + a 2'-O-methylcytidine32 in tRNA + S-adenosyl-L-homocysteine in the cytosol. tRNA Cm32 methyltransferase, encoded by SJ01024.
- S-adenosyl-L-methionine + a 3-(all-trans-polyrenyl)benzene-1,2-diol → S-adenosyl-L-homocysteine + a 2-methoxy-6-(all-trans-polyprenyl)phenol + H+ in the cytosol. 2-polyprenyl-6-hydroxyphenyl methylase, encoded by (SJ13007) or (SJ16864).
- 2 S-adenosyl-L-methionine + a guanine26 in tRNA → 2 S-adenosyl-L-homocysteine + an N2dimethylguanine26 in tRNA + 2 H+ in the cytosol. tRNA (guanine26-N2)-dimethyltransferase, encoded by (SJ14807) or (SJ09381).
- a guanine26/guanine27 in tRNA + S-adenosyl-L-methionine → an N2-methylguanine26/guanine27 in tRNA + S-adenosyl-L-homocysteine + H+ in the cytosol. tRNA (guanine26-N2-methyltransferase, encoded by (SJ14807) or (SJ09381).
- S-adenosyl-L-methionine + an N2-methylguanine26/guanine27 in tRNA → an N2 dimethylguanine26/guanine27 in tRNA + S-adenosyl-L-homocysteine + H+ in the cytosol. tRNA (N2-methylguanine26-N2-methyltransferase, encoded by (SJ14807) or (SJ09381).
- S-adenosyl-L-methionine + an N2 dimethylguanine26/guanine27 in tRNA → an N2-dimethylguanine26/N2-methylguanine27 + H+ + S-adenosyl-L-homocysteine in the cytosol. tRNA (guanine27-N2-methyltransferase, encoded by (SJ14807) or (SJ09381).
- S-adenosyl-L-methionine + an N2-dimethylguanine26/N2-methylguanine27 → an N2-dimethylguanine26/N2-dimethylguanine27 + S-adenosyl-L-homocysteine + H+ in the cytosol. tRNA (N2-methylguanine27-N2-methyltransferase, encoded by (SJ14807) or (SJ09381).
- 4 S-adenosyl-L-methionine + a guanine26/guanine27 in tRNA → an N2-dimethylguanine26/N2-dimethylguanine27 + 4 S-adenosyl-L-homocysteine + 4 H+ in the cytosol. tRNA (guanine26-N2/guanine27-N2)-dimethyltransferase, encoded by (SJ14807) or (SJ09381).
- S-adenosyl-L-methionine + a guanine37 in tRNA → S-adenosyl-L-homocysteine + H+ + an N1-methylguanine37 in tRNA in the cytosol. tRNA m1G37 methyltransferase, encoded by SJ00719.
- a guanine9 in tRNA + S-adenosyl-L-methionine → H+ + an N1-methylguanine9 in tRNA + S-adenosyl-L-homocysteine in the cytosol. tRNA (guanine9-N1)-methyltransferase, encoded by (SJ12164) or (SJ03221).
- an adenine57/adenine58 in tRNA + 2 S-adenosyl-L-methionine → N1-methyladenine57/N1-methyladenine58 in tRNA + 2 S-adenosyl-L-homocysteine + 2 H+ in the cytosol. tRNA (adenine57-N1/adenine58-N1)-methyltransferase, encoded by SJ14370.
- S-adenosyl-L-methionine + an N-terminal-(A/S)PK-[protein] → S-adenosyl-L-homocysteine + an N terminal N-methyl-(A/S)PK-[protein] + H+ in the cytosol. protein N-terminal methyltransferase, encoded by SJ17434.
- S-adenosyl-L-methionine + an N terminal N-methyl-(A/S)PK-[protein] → S-adenosyl-L-homocysteine + an N terminal N,N-dimethyl-(A/S)PK-[protein] + H+ in the cytosol. protein N-terminal methyltransferase, encoded by SJ17434.
- an N terminal N,N-dimethyl-(A/S)PK-[protein] + S-adenosyl-L-methionine → an N terminal N,N,N-trimethyl-(A/S)PK-[protein] + H+ + S-adenosyl-L-homocysteine in the cytosol. RXN-13224, encoded by SJ17434.
- 3 S-adenosyl-L-methionine + an N-terminal-(A/S)PK-[protein] → 3 S-adenosyl-L-homocysteine + an N terminal N,N,N-trimethyl-(A/S)PK-[protein] + 3 H+ in the cytosol. protein N-terminal methyltransferase, encoded by SJ17434.
- a [protein] C-terminal S-farnesyl-L-cysteine methyl ester + H2O → H+ + a [protein] C-terminal S-farnesyl-L-cysteine + methanol in the cytosol. prenylcysteine methylesterase, encoded by SJ19121.
- methanol + hydrogen peroxide → 2 H2O + formaldehyde in the cytosol. Hydorogen-peroxide:hydrogen-peroxide oxidoreductase, encoded by SJ03402.
- 2-oxoglutarate + oxygen + L-proline → CO2 + trans-4-hydroxy-L-proline + succinate in the cytosol. L-Proline,2-oxoglutarate:oxygen oxidoreductase (4-hydroxylating), encoded by (SJ10762) or (SJ20526) or (SJ20511).
- 2 S-adenosyl-L-methionine + a reduced electron acceptor + a sulfurated + N6-dimethylallyladenosine37 in tRNA → 2-methylsulfanyl-N6-dimethylallyladenosine37 in tRNA + S-adenosyl-L-homocysteine + an unsulfurated + an oxidized electron acceptor + 2 H+ + 5'-deoxyadenosine + L-methionine in the cytosol. isopentenyl-adenosine tRNA methylthiolase, encoded by (SJ10587) or (SJ10588).
- an [L-cysteine desulfurase]-S-sulfanyl-L-cysteine + an unsulfurated ⇌ a sulfurated + an [L-cysteine desulfurase]-L-cysteine in the cytosol. S-sulfanyl-[cysteine desulfurase]:[acceptor protein cysteine] sulfurtransferase, encoded by (SJ17324) or (SJ04060) or (SJ09474) or (SJ19133) or (SJ03223) or (SJ13485).
- S-adenosyl-L-methionine + a sulfurated + dethiobiotin + 2 a reduced [2Fe-2S] ferredoxin + H+ → 5'-deoxyadenosine + 2 an oxidized [2Fe-2S] ferredoxin + L-methionine + an unsulfurated + 9-mercaptodethiobiotin in the cytosol. RXN-17472, encoded by SJ16348.
- S-adenosyl-L-methionine + 9-mercaptodethiobiotin → biotin + 5'-deoxyadenosine + L-methionine + H+ in the cytosol. RXN-17473, encoded by SJ16348.
- ATP + apo-[propionyl-CoA:carbon-dioxide ligase (ADP-forming)] + biotin → diphosphate + [propionyl-CoA:carbon-dioxide ligase (ADP-forming)] + AMP in the cytosol. biotin-[propionyl-CoA-carboxylase (ATP-hydrolysing)] ligase, encoded by (SJ07132) or (SJ10816) or (SJ06657) or (SJ19949).
- ATP + a [3-methylcrotonoyl-CoA-carboxylase]-L-lysine + biotin → diphosphate + AMP + H+ + a [methylcrotonoyl-CoA carboxylase]-biotin-N6-L-lysine in the cytosol. Biotin:apo-[3-methylcrotonoyl-CoA:carbon-dioxide ligase, encoded by (SJ07132) or (SJ10816) or (SJ06657) or (SJ19949).
- ATP + an apo-[methylmalonyl-CoA:pyruvate carboxytransferase] + biotin → a holo-[methylmalonyl-CoA:pyruvate carboxytransferase] + diphosphate + AMP in the cytosol. biotin-[methylmalonyl-CoA-carboxyltransferase] ligase, encoded by (SJ07132) or (SJ10816) or (SJ06657) or (SJ19949).
- biotin + ATP + H+ → biotinyl-5'-adenylate + diphosphate in the cytosol. biotin-ATP ligase, encoded by (SJ07132) or (SJ10816) or (SJ06657) or (SJ19949).
- an unsulfurated + L-cysteine → L-alanine + a sulfurated in the cytosol. cysteine desulfurase, encoded by (SJ17324) or (SJ04060) or (SJ09474) or (SJ19133) or (SJ03223) or (SJ13485).
- a [ThiI sulfur-carrier protein]-L-cysteine + L-cysteine ⇌ a [ThiI sulfur-carrier protein]-S-sulfanyl-L-cysteine + L-alanine in the cytosol. cysteine:[ThiI sulfur-carrier protein]-L-cysteine sulfurtransferase desulfurase, encoded by (SJ17324) or (SJ04060) or (SJ09474) or (SJ19133) or (SJ03223) or (SJ13485).
- a sulfurated + hydrogen cyanide → H+ + an unsulfurated + thiocyanate in the cytosol. thiosulfate sulfurtransferase, encoded by (SJ00307) or (SJ16682) or (SJ12357) or (SJ06337).
- L-selenocysteine + a reduced electron acceptor → selenide + an oxidized electron acceptor + 2 H+ + L-alanine in the cytosol. selenocysteine lyase, encoded by (SJ17324) or (SJ19133) or (SJ03223) or (SJ13485).
- 2 a [protein]-L-cysteine + an organic hydroperoxide → a protein disulfide + H2O + an alcohol in the cytosol. peroxiredoxin, encoded by (SJ00850) or (SJ13686) or (SJ08693) or (SJ03022) or (SJ12662) or (SJ17464) or (SJ20383) or (SJ22267) or (SJ00779).
- an O6-methylguanine in DNA + a [protein]-L-cysteine → a guanine in DNA + a [protein]-S-methyl-L-cysteine in the cytosol. O6-alkylguanine-DNA-alkyltransferase, encoded by SJ04974.
- (2E,6E)-farnesyl diphosphate + a [protein]-L-cysteine ⇌ a [protein] S-farnesyl-L-cysteine + diphosphate in the cytosol. farnesyltransferase, encoded by (SJ17982) or (SJ06255).
- a [protein]-L-cysteine + palmitoyl-CoA → CoA + a [protein]-S-palmitoyl-L-cysteine in the cytosol. RXN-14554, encoded by (SJ20259) or (SJ12050) or (SJ11377) or (SJ20409) or (SJ15504) or (SJ13640) or (SJ20472) or (SJ20222) or (SJ03941) or (SJ18089) or (SJ11184) or (SJ00539) or (SJ11396) or (SJ19907) or (SJ21055) or (SJ06670).
- geranylgeranyl diphosphate + a [protein]-L-cysteine ⇌ a [protein]-S-geranylgeranyl-L-cysteine + diphosphate in the cytosol. geranylgeranyltransferase, encoded by (SJ04802) or (SJ18424) or (SJ06255) or (SJ00009).
- S-adenosyl-L-methionine + 2-sulfanyl-N6-dimethylallyladenosine37 in tRNA → H+ + 2-methylsulfanyl-N6-dimethylallyladenosine37 in tRNA + S-adenosyl-L-homocysteine in the cytosol. RXN-14481, encoded by (SJ10587) or (SJ10588).
- nitrate [extracellular] ⇌ nitrate [cytosol]. nitrate transport, extracellular, encoded by (SJ05427) or (SJ05426) or (SJ05424) or (SJ05431).
- acetyl-CoA [cytosol] + CoA [compartment x] ⇌ acetyl-CoA [compartment x] + CoA [cytosol]. Acetyl-CoA:CoA antiporter, glyoxysomal, encoded by SJ05600.
- CoA + 3-oxodecanoyl-CoA ⇌ octanoyl-CoA + acetyl-CoA in the compartment x. Octanoyl-CoA:acetyl-CoA C-acyltransferase, encoded by SJ21818.
- CoA + 3-oxo-myristoyl-CoA ⇌ lauroyl-CoA + acetyl-CoA in the compartment x. Lauroyl-CoA:acetyl-CoA C-acyltransferase, encoded by SJ21818.
- 3-oxo-palmitoyl-CoA + CoA ⇌ myristoyl-CoA + acetyl-CoA in the compartment x. myristoyl-CoA:acetylCoA C-myristoyltransferase, encoded by SJ21818.
- FAD + myristoyl-CoA → 2E)-tetradec-2-enoyl-CoA + FADH2 in the compartment x. Tetradecanoyl-CoA:(acceptor) 2,3-oxidoreductase (EC 1.3.3.6, 1.3.8.7, 1.3.8.8), encoded by (SJ07909) or (SJ13468).
- lauroyl-CoA + FAD → FADH2 + (2E)-dodec-2-enoyl-CoA in the compartment x. Lauroyl-CoA:(acceptor) 2,3-oxidoreductase (EC 1.3.3.6, 1.3.8.7, 1.3.8.8), encoded by (SJ07909) or (SJ13468).
- H2O + (2E)-dodec-2-enoyl-CoA ⇌ (S)-3-hydroxydodecanoyl-CoA in the compartment x. (S)-3-Hydroxydodecanoyl-CoA hydro-lyase (EC 4.2.1.17, 4.2.1.74), encoded by SJ03584.
- NAD+ + (S)-3-hydroxydodecanoyl-CoA ⇌ 3-oxododecanoyl-CoA + H+ + NADH in the compartment x. (S)-3-hydroxydodecanoyl-CoA:NAD oxidoreductase (EC 1.1.1.211, 1.1.1.35), encoded by (SJ21390) or (SJ03584).
- FAD + octanoyl-CoA → (2E)-oct-2-enoyl-CoA + FADH2 in the compartment x. Octanoyl-CoA:oxygen 2-oxidoreductase (EC 1.3.3.6, 1.3.8.7, 1.3.8.8), encoded by (SJ07909) or (SJ13468).
- L-carnitine + acetyl-CoA ⇌ O-acetyl-L-carnitine + CoA in the cytosol. carnitine O-acetyltransferase, encoded by SJ08609.
- acetyl-CoA + dihydrolipoamide → CoA + S-acetyldihydrolipoamide in the cytosol. acetyl-CoA:enzyme N6-(dihydrolipoyl)lysine S-acetyltransferase, encoded by (SJ10792) or (SJ10087) or (SJ01042) or (SJ00971) or (SJ13527) or (SJ10725) or (SJ17268).
- acetyl-CoA + malonyl-CoA + NADPH + H+ → a long-chain fatty acid + CoA + CO2 + NADP+ in the cytosol. fatty acid synthase, encoded by (SJ06617) or (SJ03883) or (SJ18059) or (SJ19629) or (SJ04769) or (SJ17743) or (SJ06616) or (SJ00320) or (SJ06944) or (SJ04443) or (SJ00613) or (SJ13014) or (SJ11672) or (SJ15983) or (SJ10624).
- a [histone]-L-lysine + acetyl-CoA → H+ + a [histone]-N6-acetyl-L-lysine + CoA in the cytosol. histone acetyltransferase, encoded by (SJ01504) or (SJ00221) or (SJ03910) or (SJ11568) or (SJ19409) or (SJ15865) or (SJ04279) or (SJ02718) or (SJ04994) or (SJ01363) or (SJ02537) or (SJ13808) or (SJ22454) or (SJ14249) or (SJ09580) or (SJ02444) or (SJ19710) or (SJ20037) or (SJ10979) or (SJ14159) or (SJ04280) or (SJ04648) or (SJ02536) or (SJ05826).
- H2O + a [histone]-N6-acetyl-L-lysine → a [histone]-L-lysine + acetate in the cytosol. histone deacetylase, encoded by (SJ05295) or (SJ18535) or (SJ22263) or (SJ15906) or (SJ05293) or (SJ14812) or (SJ10893) or (SJ02774) or (SJ05294) or (SJ20903) or (SJ06568).
- acetate + (R)-2-hydroxy-stearoyl-CoA → acetyl-CoA + (R)-2-hydroxystearate in the cytosol. ACECOATRANS-RXN-CPD-14717/ACET//R-2-HYDROXYSTEARATE/ACETYL-COA.47., no gene assigned.
- pyruvate + an oxidized flavodoxin + H+ + CoA ⇌ a reduced flavodoxin + acetyl-CoA + CO2 in the cytosol. pyruvate:flavodoxin oxidoreductase, encoded by (SJ09312) or (SJ19470) or (SJ15200).
- decanoyl-CoA + acetyl-CoA ⇌ CoA + 3-oxododecanoyl-CoA in the cytosol. decanoyl-CoA C-acyltransferase, encoded by (SJ14898) or (SJ21818) or (SJ16470) or (SJ09371) or (SJ21817).
- hexanoyl-CoA + acetyl-CoA ⇌ 3-oxooctanoyl-CoA + CoA in the cytosol. hexanoyl-CoA C-acyltransferase, encoded by (SJ14898) or (SJ21818) or (SJ16470) or (SJ09371) or (SJ21817).
- NADP+ + (R)-3-hydroxyoctanoyl-CoA ⇌ H+ + NADPH + 3-oxooctanoyl-CoA in the cytosol. RXN-13279-CPD-14916/NADP//CPD0-2106/NADPH/PROTON.39., no gene assigned.
- N-acetylneuraminate + acetyl-CoA ⇌ N-acetyl-9-O-acetylneuraminate + CoA in the cytosol. Acetyl-CoA:N-acetylneuraminate 9-O-acetyltransferase, encoded by SJ06016.
- a reduced flavodoxin + NADP+ ⇌ NADPH + an oxidized flavodoxin + H+ in the cytosol. Adrenodoxin reductase, encoded by SJ09107.
- ATP + CoA + (R)-2-hydroxystearate → AMP + (R)-2-hydroxy-stearoyl-CoA + diphosphate in the cytosol. RXN66-474-R-2-HYDROXYSTEARATE/ATP/CO-A//CPD-14717/AMP/PPI.48., no gene assigned.
- (R)-2-hydroxy-stearoyl-CoA → formyl-CoA + heptadecanal in the cytosol. RXN66-475-CPD-14717//CPD-14719/FORMYL-COA.32., no gene assigned.
- H2O + heptadecanal + NAD+ → NADH + 2 H+ + heptadecanoate in the cytosol. RXN66-476-CPD-14719/NAD/WATER//CPD-7830/NADH/PROTON.42., no gene assigned.
- octanoyl-CoA + acetate → acetyl-CoA + octanoate in the cytosol. ACECOATRANS-RXN-CPD-196/ACET//CPD-195/ACETYL-COA.33., no gene assigned.
- H2O + hexanoyl-CoA → H+ + CoA + hexanoate in the cytosol. THIOESTER-RXN[CCO-CYTOSOL]-HEXANOYL-COA/WATER//HEXANOATE/CO-A/PROTON.55., no gene assigned.
- a ubiquinone + a reduced electron-transfer flavoprotein → an ubiquinol + an oxidized electron-transfer flavoprotein + H+ in the cytosol. electron-transferring-flavoprotein dehydrogenase, encoded by (SJ04490) or (SJ02798).
- a short-chain 2,3,4-saturated fatty acyl CoA + an oxidized electron-transfer flavoprotein + H+ → a short-chain trans-2,3-dehydroacyl-CoA + a reduced electron-transfer flavoprotein in the cytosol. short-chain acyl-CoA dehydrogenase, encoded by SJ19669.
- an oxidized electron-transfer flavoprotein + H+ + oleoyl-CoA → a reduced electron-transfer flavoprotein + (2E,9Z)-octadecenoyl-CoA in the cytosol. RXN-17775, encoded by (SJ15262) or (SJ04334) or (SJ21233).
- H2O + (2E,9Z)-octadecenoyl-CoA → (S)-3-hydroxy-(9Z)-octadecenoyl-CoA in the cytosol. enoyl-CoA hydratase, encoded by (SJ21390) or (SJ10275) or (SJ07211) or (SJ03913) or (SJ14591) or (SJ03584).
- NAD+ + (S)-3-hydroxy-(9Z)-octadecenoyl-CoA → H+ + NADH + 3-oxo-(9Z)-octadecenoyl-CoA in the cytosol. 3-hydroxyacyl-CoA dehydrogenase, encoded by (SJ21390) or (SJ01444) or (SJ17348) or (SJ16470) or (SJ16180) or (SJ07211) or (SJ06127) or (SJ03584).
- 3-oxo-(9Z)-octadecenoyl-CoA + CoA → acetyl-CoA + (7Z)-hexadecenoyl-CoA in the cytosol. 3-ketoacyl-CoA thiolase, encoded by (SJ14898) or (SJ21818) or (SJ16470) or (SJ09371) or (SJ21817).
- H+ + (7Z)-hexadecenoyl-CoA + an oxidized electron-transfer flavoprotein → (2E,7Z)-hexadecenoyl-CoA + a reduced electron-transfer flavoprotein in the cytosol. RXN-17779, encoded by (SJ15262) or (SJ04334) or (SJ21233).
- H2O + (2E,7Z)-hexadecenoyl-CoA → (S)-3-hydroxy-(7Z)-hexadecenoyl-CoA in the cytosol. enoyl-CoA hydratase, encoded by (SJ21390) or (SJ10275) or (SJ07211) or (SJ03913) or (SJ14591) or (SJ03584).
- (S)-3-hydroxy-(7Z)-hexadecenoyl-CoA + NAD+ → 3-oxo-(7Z)-hexadecenoyl-CoA + NADH + H+ in the cytosol. 3-hydroxyacyl-CoA dehydrogenase, encoded by (SJ21390) or (SJ01444) or (SJ17348) or (SJ16470) or (SJ16180) or (SJ07211) or (SJ06127) or (SJ03584).
- 3-oxo-(7Z)-hexadecenoyl-CoA + CoA → (5Z)-tetradecenoyl-CoA + acetyl-CoA in the cytosol. 3-ketoacyl-CoA thiolase, encoded by (SJ14898) or (SJ21818) or (SJ16470) or (SJ09371) or (SJ21817).
- an oxidized electron-transfer flavoprotein + H+ + (5Z)-tetradecenoyl-CoA → (2E,5Z)-tetradecenoyl-CoA + a reduced electron-transfer flavoprotein in the cytosol. RXN-17783, encoded by (SJ15262) or (SJ04334) or (SJ21233).
- an oxidized electron-transfer flavoprotein + cis-vaccenoyl-CoA + H+ → (2E,11Z)-octadecenoyl-CoA + a reduced electron-transfer flavoprotein in the cytosol. RXN-17784, encoded by (SJ21233) or (SJ04334) or (SJ15262).
- (2E,11Z)-octadecenoyl-CoA + H2O → (S)-3-hydroxy-(11Z)-octadecenoyl-CoA in the cytosol. enoyl-CoA hydratase, encoded by (SJ21390) or (SJ10275) or (SJ07211) or (SJ03913) or (SJ14591) or (SJ03584).
- (S)-3-hydroxy-(11Z)-octadecenoyl-CoA + NAD+ → 3-oxo-(11Z)-octadecenoyl-CoA + NADH + H+ in the cytosol. 3-hydroxyacyl-CoA dehydrogenase, encoded by (SJ21390) or (SJ01444) or (SJ17348) or (SJ16470) or (SJ16180) or (SJ07211) or (SJ06127) or (SJ03584).
- CoA + 3-oxo-(11Z)-octadecenoyl-CoA → acetyl-CoA + palmitoleoyl-CoA in the cytosol. 3-ketoacyl-CoA thiolase, encoded by (SJ14898) or (SJ21818) or (SJ16470) or (SJ09371) or (SJ21817).
- palmitoleoyl-CoA + H2O → H+ + palmitoleate + CoA in the cytosol. RXN-10662, no gene assigned.
- palmitoleoyl-CoA + 1-palmitoylglycerol 3-phosphate → 1-palmitoyl-2-palmitoleoyl phosphatidate + CoA in the cytosol. 1-acylglycerol-3-phosphate O-acyltransferase, encoded by (SJ13801) or (SJ08831) or (SJ01857) or (SJ20565) or (SJ18009) or (SJ13643) or (SJ15136) or (SJ09888) or (SJ10647) or (SJ13501).
- 1-cis-vaccenoylglycerol-3-phosphate + palmitoleoyl-CoA → 1-cis-vaccenoyl-2-palmitoleoyl phosphatidate + CoA in the cytosol. 1-acylglycerol-3-phosphate O-acyltransferase, encoded by (SJ13801) or (SJ08831) or (SJ01857) or (SJ20565) or (SJ18009) or (SJ13643) or (SJ15136) or (SJ09888) or (SJ10647) or (SJ13501).
- 1-myristoylglycerol 3-phosphate + palmitoleoyl-CoA → 1-myristoyl-2-palmitoleoyl phosphatidate + CoA in the cytosol. 1-acylglycerol-3-phosphate O-acyltransferase, encoded by (SJ13801) or (SJ08831) or (SJ01857) or (SJ20565) or (SJ18009) or (SJ13643) or (SJ15136) or (SJ09888) or (SJ10647) or (SJ13501).
- an oxidized electron-transfer flavoprotein + palmitoleoyl-CoA + H+ → (2E,9Z)-hexadecenoyl-CoA + a reduced electron-transfer flavoprotein in the cytosol. RXN-17788, encoded by (SJ15262) or (SJ04334) or (SJ21233).
- (2E,9Z)-hexadecenoyl-CoA + H2O → (S)-3-hydroxy-(9Z)-hexadecenoyl-CoA in the cytosol. enoyl-CoA hydratase, encoded by (SJ21390) or (SJ10275) or (SJ07211) or (SJ03913) or (SJ14591) or (SJ03584).
- NAD+ + (S)-3-hydroxy-(9Z)-hexadecenoyl-CoA → 3-oxo-(9Z)-hexadecenoyl-CoA + NADH + H+ in the cytosol. 3-hydroxyacyl-CoA dehydrogenase, encoded by (SJ21390) or (SJ01444) or (SJ17348) or (SJ16470) or (SJ16180) or (SJ07211) or (SJ06127) or (SJ03584).
- CoA + 3-oxo-(9Z)-hexadecenoyl-CoA → acetyl-CoA + (7Z)-tetradecenoyl-CoA in the cytosol. acetyl-CoA C-acyltransferase, encoded by (SJ14898) or (SJ21818) or (SJ16470) or (SJ09371) or (SJ21817).
- (7Z)-tetradecenoyl-CoA + an oxidized electron-transfer flavoprotein + H+ → a reduced electron-transfer flavoprotein + (2E,7Z)-tetradecenoyl-CoA in the cytosol. RXN-17792, encoded by (SJ21233) or (SJ04334) or (SJ15262).
- H2O + (2E,7Z)-tetradecenoyl-CoA → (S)-3-hydroxy-(7Z)-tetradecenoyl-CoA in the cytosol. enoyl-CoA hydratase, encoded by (SJ21390) or (SJ01444) or (SJ17348) or (SJ16470) or (SJ16180) or (SJ07211) or (SJ06127) or (SJ03584).
- (S)-3-hydroxy-(7Z)-tetradecenoyl-CoA + NAD+ → 3-oxo-(7Z)-tetradecenoyl-CoA + NADH + H+ in the cytosol. 3-hydroxyacyl-CoA dehydrogenase, encoded by (SJ21390) or (SJ01444) or (SJ17348) or (SJ16470) or (SJ16180) or (SJ07211) or (SJ06127) or (SJ03584).
- 3-oxo-(7Z)-tetradecenoyl-CoA + CoA → acetyl-CoA + (5Z)-dodecenoyl-CoA in the cytosol. acetyl-CoA C-acyltransferase, encoded by (SJ14898) or (SJ21818) or (SJ16470) or (SJ09371) or (SJ21817).
- (5Z)-dodecenoyl-CoA + an oxidized electron-transfer flavoprotein + H+ → (2E,5Z)-dodecenoyl-CoA + a reduced electron-transfer flavoprotein in the cytosol. RXN-17796, encoded by (SJ15262) or (SJ04334) or (SJ21233).
- (2E,5Z)-dodecenoyl-CoA + H2O → (S)-3-hydroxy-(5Z)-dodecenoyl-CoA in the cytosol. 3-hydroxyacyl-CoA dehydrogenase, encoded by (SJ21390) or (SJ01444) or (SJ17348) or (SJ16470) or (SJ16180) or (SJ07211) or (SJ06127) or (SJ03584).
- (S)-3-hydroxy-(5Z)-dodecenoyl-CoA + NAD+ → 3-oxo-(5Z)-dodecenoyl-CoA + NADH + H+ in the cytosol. 3-hydroxyacyl-CoA dehydrogenase, encoded by (SJ21390) or (SJ01444) or (SJ17348) or (SJ16470) or (SJ16180) or (SJ07211) or (SJ06127) or (SJ03584).
- 3-oxo-(5Z)-dodecenoyl-CoA + CoA → (3Z)-dec-3-enoyl-CoA + acetyl-CoA in the cytosol. 3-ketoacyl-CoA thiolase, encoded by (SJ14898) or (SJ21818) or (SJ16470) or (SJ09371) or (SJ21817).
- (S)-3-hydroxybutanoyl-CoA + NAD+ → H+ + acetoacetyl-CoA + NADH in the cytosol. 3-Hydroxybutanoyl-CoA:NAD+ oxidoreductase, encoded by SJ21390.
- NADPH + acetoacetyl-CoA + H+ ⇌ NADP+ + (S)-3-hydroxybutanoyl-CoA in the cytosol. 3-Hydroxybutanoyl-CoA:NADP+ oxidoreductase, encoded by SJ17348.
- CoA + lignocerate + ATP ⇌ diphosphate + AMP + lignoceroyl-CoA in the cytosol. RXN-16415-TETRACOSANOATE/ATP/CO-A//CPD-10280/AMP/PPI.43., no gene assigned.
- H2O + lignoceroyl-CoA → lignocerate + H+ + CoA in the cytosol. THIOESTER-RXN[CCO-CYTOSOL]-CPD-10280/WATER//TETRACOSANOATE/CO-A/PROTON.57., no gene assigned.
- L-arogenate + oxaloacetate ⇌ prephenate + L-aspartate in the cytosol. L-Aspartate:2-oxoglutarate aminotransferase, encoded by SJ05778.
- oxygen + L-aspartate + glycerone phosphate → H+ + quinolinate + phosphate + hydrogen peroxide + 2 H2O in the cytosol. QUINOLINATE-SYNTHE-MULTI-RXN, encoded by SJ03717.
- H+ + prephenate → keto-phenylpyruvate + H2O + CO2 in the cytosol. Prephenate dehydratase, encoded by SJ00045.
- keto-phenylpyruvate + L-glutamine ⇌ L-phenylalanine + 2-oxoglutaramate in the cytosol. glutamine-phenylpyruvate transaminase, encoded by SJ03867.
- L-phenylalanine + H2O + oxygen → H+ + hydrogen peroxide + keto-phenylpyruvate + ammonia in the cytosol. L-amino-acid oxidase, encoded by (SJ19480) or (SJ00445).
- NADP+ + prephenate → 4-hydroxyphenylpyruvate + CO2 + NADPH in the cytosol. prephenate dehydrogenase (NADP+), encoded by SJ00045.
- 4-hydroxyphenylpyruvate + oxygen → homogentisate + CO2 in the cytosol. p-hydroxyphenylpyruvate dioxygenase, encoded by SJ08953.
- 2 a reduced ferredoxin [iron-sulfur] cluster + (7Z,10Z)-hexadecadienoate-sn2-monogalactosyldiacylglycerol + oxygen + 2 H+ → 2 H2O + 2 an oxidized ferredoxin [iron-sulfur] cluster + (7Z,10Z,13Z)-sn2-monogalactosyldiacylglycerol in the cytosol. RXN-16052, encoded by (SJ03069) or (SJ09228).
- a 1-γ-linolenoyl 2-acyl-[glycerolipid] + oxygen + 2 a reduced ferredoxin [iron-sulfur] cluster + 2 H+ ⇌ a 1-stearidonoyl 2-acyl-[glycerolipid] + 2 an oxidized ferredoxin [iron-sulfur] cluster + 2 H2O in the cytosol. RXN-16993, encoded by (SJ03069) or (SJ09228).
- a 1-linoleoyl 2-acyl-[glycerolipid] + oxygen + 2 a reduced ferredoxin [iron-sulfur] cluster + 2 H+ ⇌ a 1-α-linolenoyl 2-acyl-[glycerolipid] + 2 H2O + 2 an oxidized ferredoxin [iron-sulfur] cluster in the cytosol. RXN-16994, encoded by (SJ03069) or (SJ09228).
- 2 a reduced ferredoxin [iron-sulfur] cluster + NADP+ + H+ ⇌ 2 an oxidized ferredoxin [iron-sulfur] cluster + NADPH in the cytosol. ferredoxin-NADP+ reductase, encoded by (SJ15967) or (SJ17528) or (SJ09107).
- a [glycerolipid]-palmitate + oxygen + 2 a reduced ferredoxin [iron-sulfur] cluster + 2 H+ → a [glycerolipid]-(3E)-hexadec-3-enoate + 2 H2O + 2 an oxidized ferredoxin [iron-sulfur] cluster in the cytosol. palitoyloyl-[glycerolipid] 3E-desaturase, encoded by SJ00318.
- pheophorbide a + 2 a reduced ferredoxin [iron-sulfur] cluster + 2 H+ + oxygen → 2 an oxidized ferredoxin [iron-sulfur] cluster + red chlorophyll catabolite in the cytosol. pheophorbide-a,NADPH:oxygen oxidoreductase (biladiene-forming), encoded by (SJ22311) or (SJ00278) or (SJ08869) or (SJ22309) or (SJ17313) or (SJ07178).
- β-carotene + 4 a reduced ferredoxin [iron-sulfur] cluster + 4 H+ + 2 oxygen → zeaxanthin + 4 an oxidized ferredoxin [iron-sulfur] cluster + 2 H2O in the cytosol. CrtZ, encoded by SJ07227 and SJ07228.
- 2 H+ + violaxanthin + 2 L-ascorbate ⇌ zeaxanthin + 2 L-dehydro-ascorbate + 2 H2O in the cytosol. violaxanthin de-epoxidase, encoded by (SJ20456) or (SJ03764) or (SJ19927).
- an (6S)-N5-formyl-tetrahydrofolate + L-glutamate + ATP → an (6S)-N5-formyl-tetrahydrofolate + ADP + phosphate in the cytosol. RXN-6341, encoded by SJ17018.
- L-homocysteine → hydrogen sulfide + (2Z)-2-aminobut-2-enoate + H+ in the cytosol. L-homocysteine hydrogen-sulfide-lyase, encoded by SJ20026.
- (R)-4-hydroxy-4-methyl-2-oxoglutarate ⇌ 2 pyruvate in the cytosol. 4-hydroxy-4-methyl-2-oxoglutarate aldolase, encoded by SJ13180.
- pyruvate + thiamine diphosphate + H+ → 2-(α-hydroxyethyl)thiamine diphosphate + CO2 in the cytosol. pyruvate:thiamin diphosphate acetaldehydetransferase (decarboxylating), encoded by (SJ14925) or (SJ19470) or (SJ09312) or (SJ00971) or (SJ01042).
- 2-(α-hydroxyethyl)thiamine diphosphate + a [pyruvate dehydrogenase E2 protein] N6-lipoyl-L-lysine → a [pyruvate dehydrogenase E2 protein] N6-S-acetyldihydrolipoyl-L-lysine + thiamine diphosphate in the cytosol. 2-(α-hydroxyethyl)-TPP:[dihydrolipoyllysine-residue acetyltransferase]-lipoyllysine acetyltransferase, encoded by (SJ09312) or (SJ19470) or (SJ14925) or (SJ00971) or (SJ01042).
- (S)-2-acetolactate + thiamine diphosphate ⇌ 2-(α-hydroxyethyl)thiamine diphosphate + pyruvate in the cytosol. (S)-2-Acetolactate pyruvate-lyase (carboxylating), no gene assigned.
- 2,4-dihydroxyhept-2-enedioate ⇌ succinate semialdehyde + pyruvate in the cytosol. rxn01203, encoded by SJ06446.
- thiamine diphosphate + H2O ⇌ phosphate + H+ + thiamine phosphate in the cytosol. Thiamin diphosphate phosphohydrolase, encoded by SJ00842.
- an electron-transfer quinone + choline → an electron-transfer quinol + betaine aldehyde in the cytosol. choline dehydrogenase, encoded by (SJ07158) or (SJ09287) or (SJ22552) or (SJ06047) or (SJ12409).
- D-glucopyranose 6-phosphate + NAD(P)+ ⇌ 6-phospho D-glucono-1,5-lactone + NAD(P)H + H+ in the cytosol. RXN-14819, encoded by SJ11913.
- 2 nitric oxide + 2 oxygen + NAD(P)H → 2 nitrate + H+ + NAD(P)+ in the cytosol. nitric oxide dioxygenase, encoded by (SJ06442) or (SJ15480).
- NAD(P)+ + L-quinate → 3-dehydroquinate + H+ + NAD(P)H in the cytosol. shikimate 3-dehydrogenase (NADP+), encoded by SJ10493.
- NAD(P)H + oxygen + H+ → NAD(P)+ + hydrogen peroxide in the cytosol. NAD(P)H oxidase, encoded by (SJ10966) or (SJ13845) or (SJ07838) or (SJ02559) or (SJ13844) or (SJ21871) or (SJ15786) or (SJ04490) or (SJ02571) or (SJ20902).
- riboflavin + NAD(P)H + 2 H+ → reduced riboflavin + NAD(P)+ in the cytosol. reduced-riboflavin:NADP+ oxidoreductase, encoded by SJ16257.
- a uracil16 in tRNA + NAD(P)H + H+ → a 5,6-dihydrouracil16 in tRNA + NAD(P)+ in the cytosol. tRNA-dihydrouridine16 synthase, encoded by (SJ03254) or (SJ02952).
- a uracil17 in tRNA + NAD(P)H + H+ → a 5,6-dihydrouracil17 in tRNA + NAD(P)+ in the cytosol. tRNA-dihydrouridine17 synthase, encoded by (SJ03254) or (SJ02952).
- a uracil20 in tRNA + NAD(P)H + H+ → a 5,6-dihydrouracil20 in tRNA + NAD(P)+ in the cytosol. tRNA-dihydrouridine20 synthase, encoded by (SJ02308) or (SJ18190) or (SJ00968).
- NAD(P)H + H+ + a uracil47 in tRNA → a 5,6-dihydrouracil47 in tRNA + NAD(P)+ in the cytosol. tRNA-dihydrouridine47 synthase, encoded by SJ07722.
- oxygen + aurachin C + NAD(P)H + H+ → 4-hydroxy-2-methyl-3-oxo-4-farnesyl-3,4-dihydroquinoline-1-oxide + H2O + NAD(P)+ in the cytosol. aurachin C monooxygenase/isomerase, encoded by (SJ19505) or (SJ12861) or (SJ18127).
- presqualene diphosphate + NAD(P)H + H+ → diphosphate + NAD(P)+ + squalene in the cytosol. squalene synthase, encoded by (SJ13532) or (SJ02885).
- NADPH + H+ + oxygen + squalene ⇌ NADP+ + H2O + (3S)-2,3-epoxy-2,3-dihydrosqualene in the cytosol. squalene monooxygenase (EC 1.14.13.132, 1.14.14.17, 1.14.99.7), encoded by SJ00579.
- 2 H+ + NAD(P)H + (3R,5S)-3-hydroxy-1-pyrroline-5-carboxylate → NAD(P)+ + trans-4-hydroxy-L-proline in the cytosol. RXN66-546, encoded by (SJ11815) or (SJ15062) or (SJ22264).
- nitrite [cytosol] → nitrite [extracellular]. nitrite transport via diffusion (extracellular to periplasm), encoded by (SJ05427) or (SJ05426) or (SJ05424) or (SJ05431).
- an (R)-2-hydroxycarboxylate + NADP+ ⇌ NADPH + H+ + a 2-oxo carboxylate in the cytosol. (D)-2-hydroxyacid dehydrogenase (NADP+), encoded by SJ15896.
- a 2-oxo carboxylate + L-ornithine ⇌ L-glutamate-5-semialdehyde + a proteinogenic amino acid in the cytosol. ornithine aminotransferase, encoded by SJ09475.
- a proteinogenic amino acid + H2O + oxygen → a 2-oxo carboxylate + ammonium + hydrogen peroxide in the cytosol. L-amino-acid oxidase, encoded by (SJ19480) or (SJ00445).
- a (2S)-2-hydroxycarboxylate + NAD+ ⇌ a 2-oxo carboxylate + NADH + H+ in the cytosol. L-2-hydroxycarboxylate dehydrogenase (NAD+), encoded by SJ06713.
- xylitol + oxygen → α-D-xylopyranose + hydrogen peroxide in the cytosol. xylitol oxidase, encoded by (SJ14480) or (SJ14476).
- phylloquinone + H2O + oxidized dithiothreitol ⇌ L-dithiothreitol + vitamin K 2,3-epoxide in the cytosol. 2-Methyl-3-phytyl-1,4-naphthoquinone:oxidized-dithiothreitol, encoded by SJ15759.
- N,N-dimethylaniline + oxygen + NADPH + H+ → H2O + NADP+ + N,N-dimethylaniline-N-oxide in the cytosol. dimethylaniline monooxygenase, encoded by (SJ12236) or (SJ13227) or (SJ00867) or (SJ16259) or (SJ01518).
- (1R,2R)-cyclohexa-3,5-diene-1,2-diol + NADP+ → NADPH + H+ + catechol in the cytosol. Aldo-keto reductase family 1 member C1, encoded by (SJ14637) or (SJ12259).
- an acyl-[acyl-carrier protein] + NAD+ ⇌ NADH + H+ + a trans-2-enoyl-[acyl-carrier protein] in the cytosol. enoyl-[acyl-carrier-protein] reductase, encoded by (SJ03883) or (SJ00320).
- L-galactono-1,4-lactone + oxygen → hydrogen peroxide + H+ + L-ascorbate in the cytosol. L-Galactono-1,4-lactone:oxygen 3-oxidoreductase, no gene assigned.
- Fe3+ [extracellular] + L-ascorbate [cytosol] → Fe2+ [extracellular] + monodehydroascorbate radical [cytosol]. ascorbate ferrireductase (transmembrane), encoded by SJ08829.
- GTP [cytosol] + Fe2+ [extracellular] + H2O [cytosol] → H+ [cytosol] + GDP [cytosol] + phosphate [cytosol] + Fe2+ [cytosol]. ferrous iron uptake (GTP-dependent), plasma membrane, encoded by (SJ06559) or (SJ13696).
- Fe3+ + a reduced c-type cytochrome ⇌ Fe2+ + an oxidized c-type cytochrome in the cytosol. iron-cytochrome-c reductase, encoded by SJ06442.
- 4 Fe2+ + 4 H+ + oxygen → 4 Fe3+ + 2 H2O in the cytosol. ferroxidase, encoded by SJ19327.
- ATP [cytosol] + H2O [cytosol] + Fe3+ [cytosol] → phosphate [cytosol] + H+ [cytosol] + Fe3+ [chloroplast] + ADP [cytosol]. ferric iron transport (ABC-type), chloroplast (EC 3.6.3.30), encoded by SJ17064.
- Fe2+ [extracellular] → Fe2+ [cytosol]. TransportSeed-FE+2, no gene assigned.
- NAD+ + a [lipoyl-carrier protein] N6-dihydrolipoyl-L-lysine → NADH + a [lipoyl-carrier protein]-N6-lipoyl-L-lysine + H+ in the cytosol. dihydrolipoamide dehydrogenase, encoded by (SJ06474) or (SJ13629) or (SJ10661) or (SJ03718).
- H2O + oxygen + S-prenyl-L-cysteine → 3-methyl-2-butenal + hydrogen peroxide + L-cysteine in the cytosol. S-prenyl-L-cysteine:oxygen oxidoreductase, encoded by SJ03172.
- L-cystathionine + H2O ⇌ L-homoserine + L-cysteine in the cytosol. CYSTATHIONASE-RXN, no gene assigned.
- L-homoserine → 2-oxobutanoate + ammonium in the cytosol. cystathionine gamma-lyase, encoded by (SJ05357) or (SJ05358) or (SJ20026).
- (R)-2-hydroxybutanoate + NADP+ ⇌ 2-oxobutanoate + NADPH + H+ in the cytosol. (R)-2-hydroxybutanoate dehydrogenase (NADP+), encoded by SJ15896.
- L-homoserine → (2Z)-2-aminobut-2-enoate + H+ + H2O in the cytosol. cystathionine gamma-lyase, encoded by (SJ05357) or (SJ05358) or (SJ20026).
- a 2-acylglycerol + an acyl-CoA ⇌ a 1,2-diglyceride + CoA in the cytosol. 2-acylglycerol O-acyltransferase, encoded by (SJ05842) or (SJ12177) or (SJ06491) or (SJ12530) or (SJ05717) or (SJ01916) or (SJ21602) or (SJ18627).
- H2O + 2-carboxy-D-arabinitol 1-phosphate → 2-carboxy-D-arabinitol + phosphate in the cytosol. 2-Carboxy-D-arabinitol-1-phosphate 1-phosphohydrolase, encoded by SJ14704.
- a malonyl-[acp] + H+ + an acyl-[acyl-carrier protein] ⇌ a 3-oxoacyl-[acp] + CO2 + a holo-[acyl-carrier protein] in the cytosol. 3-oxoacyl-[acyl-carrier-protein] synthase, encoded by (SJ15983) or (SJ04443) or (SJ15984) or (SJ00005) or (SJ06617) or (SJ18059) or (SJ10624).
- CoA + a myristoyl-[acp] ⇌ a holo-[acyl-carrier protein] + myristoyl-CoA in the cytosol. RXN3O-8214, no gene assigned.
- myristoyl-CoA + glycyl-peptide → N-tetradecanoylglycyl-peptide + CoA in the cytosol. Tetradecanoyl-CoA:glycylpeptide N-tetradecanoyltransferase, encoded by SJ00239.
- myristoyl-CoA + 1-myristoylglycerol 3-phosphate → dimyristoyl phosphatidate + CoA in the cytosol. 1-acylglycerol-3-phosphate O-acyltransferase, encoded by (SJ13801) or (SJ08831) or (SJ01857) or (SJ20565) or (SJ18009) or (SJ13643) or (SJ15136) or (SJ09888) or (SJ10647) or (SJ13501).
- 1-palmitoylglycerol 3-phosphate + myristoyl-CoA → 1-palmitoyl-2-myristoyl phosphatidate + CoA in the cytosol. 1-acylglycerol-3-phosphate O-acyltransferase, encoded by (SJ13801) or (SJ08831) or (SJ01857) or (SJ20565) or (SJ18009) or (SJ13643) or (SJ15136) or (SJ09888) or (SJ10647) or (SJ13501).
- myristoyl-CoA + H2O → H+ + myristate + CoA in the cytosol. palmitoyl-CoA hydrolase, encoded by SJ09703.
- a 1-phosphatidyl-1D-myo-inositol + UDP-N-acetyl-α-D-glucosamine ⇌ a 6-(N-acetyl-α-D-glucosaminyl)-1-phosphatidyl-1D-myo-inositol + H+ + UDP in the cytosol. phosphatidylinositol N-acetylglucosaminyltransferase, encoded by (SJ06221) or (SJ18266) or (SJ13086) or (SJ11047) or (SJ11158) or (SJ17998) or (SJ18211).
- a 6-(N-acetyl-α-D-glucosaminyl)-1-phosphatidyl-1D-myo-inositol + H2O → 6-(α-D-glucosaminyl)-1-phosphatidyl-1D-myo-inositol + acetate in the cytosol. 6-(N-acetyl-alpha-D-glucosaminyl)-1-phosphatidyl-1D-myo-inositol acetylhydrolase, encoded by SJ15821.
- UDP-N-acetyl-α-D-glucosamine + a {β-D-GlcNAc-(1→2)-[β-D-GlcNAc-(1→4)]-α-D-Man-(1→3)-[β-D-GlcNAc-(1→2)-[β-D-GlcNAc-(1→6)]-α-D-Man-(1→6)]-β-D-Man-(1→4)-β-D-GlcNAc-(1→4)-β-D-GlcNAc}-N-Asn-[protein] → UDP + a [(2,4),(2,4,6)]-N-linked glycan + H+ in the cytosol. GnTVI, encoded by SJ13702.